UDP-N-acetyl-alpha-D-glucosamine biosynthesis in Nonomuraea jiangxiensis

Class: Nucleotide-sugar biosynthesis. Proteins placed by automatic annotation (unreviewed entries).

Sub-pathway: UDP-N-acetyl-alpha-D-glucosamine from N-acetyl-alpha-D-glucosamine 1-phosphate
Step 1 of 1: UDP-N-acetylglucosamine diphosphorylase (EC 2.7.7.23); glucosamine-1-phosphate N-acetyltransferase (EC 2.3.1.157). Genes: glmU (SAMN05421869_107263, A0A1G8NXN8)
  N-acetyl-alpha-D-glucosamine 1-phosphate + UTP + H(+) = UDP-N-acetyl-alpha-D-glucosamine + diphosphate [RHEA:13509]
  alpha-D-glucosamine 1-phosphate + acetyl-CoA = N-acetyl-alpha-D-glucosamine 1-phosphate + CoA + H(+) [RHEA:13725]
